Lipid A biosynthesis in Methylomarinovum caldicuralii IT-9

Genome GCF_033126985.1 (Gammaproteobacteria); 2 of 9 orthologous groups present.

- KdsA, 3-deoxy-D-manno-octulosonic acid (KDO) 8-phosphate synthase (COG2877; EC 2.5.1.55): MCIT9_RS09740 (WP_317706734.1, 277 aa)
  D-arabinose 5-phosphate + phosphoenolpyruvate + H2O = 3-deoxy-alpha-D-manno-2-octulosonate-8-phosphate + phosphate
- KdsB, CMP-2-keto-3-deoxyoctulosonic acid synthetase (COG1212; EC 2.7.7.38): MCIT9_RS03590 (WP_317706050.1, 254 aa)
  3-deoxy-alpha-D-manno-oct-2-ulosonate + CTP = CMP-3-deoxy-beta-D-manno-octulosonate + diphosphate
Not found in this genome: LpxA (COG1043), LpxC (COG0774), LpxD (COG1044), LpxB (COG0763), LpxK (COG1663), KdtA (COG1519), LpxP (COG1560)
